Organism: Carpinus fangiana
Source: MapMan bin assignment (PLAZA 5.0)

Component (2):
Cfa002065, Cfa027363

Component ERdj3a (1):
Cfa005825

Component (1):
Cfa013072

MapMan bin: Protein homeostasis > protein quality control > ER Quality Control (ERQC) machinery > BiP chaperone system > ERdj3B-BiP-SDF2 chaperone complex
Identifier: 19.1.1.2.1
Parent bin: Protein homeostasis > protein quality control > ER Quality Control (ERQC) machinery > BiP chaperone system
Child terms with annotated genes: Protein homeostasis > protein quality control > ER Quality Control (ERQC) machinery > BiP chaperone system > ERdj3B-BiP-SDF2 chaperone complex > chaperone component BiP (2); Protein homeostasis > protein quality control > ER Quality Control (ERQC) machinery > BiP chaperone system > ERdj3B-BiP-SDF2 chaperone complex > co-chaperone component ERdj3a (1); Protein homeostasis > protein quality control > ER Quality Control (ERQC) machinery > BiP chaperone system > ERdj3B-BiP-SDF2 chaperone complex > component SDF2 (1)
